Selenocysteinyl-tRNA(Sec) biosynthesis in Prauserella shujinwangii

Class: Aminoacyl-tRNA biosynthesis. Proteins placed by automatic annotation (unreviewed entries).

Sub-pathway: L-seryl-tRNA(Sec) from L-serine and tRNA(Sec)
Step 1 of 1: serine--tRNA ligase (EC 6.1.1.11). Genes: serS (B0I33_105493, A0A2T0LVX0)
  tRNA(Sec) + L-serine + ATP = L-seryl-tRNA(Sec) + AMP + diphosphate + H(+) [RHEA:42580]
  tRNA(Ser) + L-serine + ATP = L-seryl-tRNA(Ser) + AMP + diphosphate + H(+) [RHEA:12292]

Sub-pathway: selenocysteinyl-tRNA(Sec) from L-seryl-tRNA(Sec) (bacterial route)
Step 1 of 1: L-seryl-tRNA(Sec) selenium transferase (EC 2.9.1.1). Genes: selA (B0I33_10891, A0A2T0LR81)
  L-seryl-tRNA(Sec) + selenophosphate + H(+) = L-selenocysteinyl-tRNA(Sec) + phosphate [RHEA:22728]
